Organism: Exilibacterium tricleocarpae. Proteins placed by automatic annotation (unreviewed entries).

Member: enoyl-[acyl-carrier-protein] reductase (NADH) (EC 1.3.1.9); trans-2-enoyl-CoA reductase (NAD(+)) (EC 1.3.1.44). Genes: fabV (FKG94_01820, A0A545UA22)
  a 2,3-saturated acyl-[ACP] + NAD(+) = a (2E)-enoyl-[ACP] + NADH + H(+) [RHEA:10240]
  a 2,3-saturated acyl-CoA + NAD(+) = a (2E)-enoyl-CoA + NADH + H(+) [RHEA:18177]
Member: 3-hydroxyacyl-[acyl-carrier-protein] dehydratase (EC 4.2.1.59); trans-2-decenoyl-[acyl-carrier-protein] isomerase (EC 5.3.3.14). Genes: fabA (FKG94_19725, A0A545T2A2)
  a (3R)-hydroxyacyl-[ACP] = a (2E)-enoyl-[ACP] + H2O [RHEA:13097]
  (3R)-hydroxydecanoyl-[ACP] = (2E)-decenoyl-[ACP] + H2O [RHEA:41860]
  (2E)-decenoyl-[ACP] = (3Z)-decenoyl-[ACP] [RHEA:23568]
Member: 3-oxoacyl-[acyl-carrier-protein] reductase (EC 1.1.1.100). Genes: fabG (FKG94_17460, A0A545T8E5)
  a (3R)-hydroxyacyl-[ACP] + NADP(+) = a 3-oxoacyl-[ACP] + NADPH + H(+) [RHEA:17397]
Member: beta-ketoacyl-[acyl-carrier-protein] synthase I (EC 2.3.1.41). Genes: fabB (FKG94_19720, A0A545T2B5)
  a fatty acyl-[ACP] + malonyl-[ACP] + H(+) = a 3-oxoacyl-[ACP] + holo-[ACP] + CO2 [RHEA:22836]
  (3Z)-decenoyl-[ACP] + malonyl-[ACP] + H(+) = 3-oxo-(5Z)-dodecenoyl-[ACP] + holo-[ACP] + CO2 [RHEA:54940]
Member: beta-ketoacyl-[acyl-carrier-protein] synthase I (EC 2.3.1.41); beta-ketoacyl-[acyl-carrier-protein] synthase II (EC 2.3.1.179). Genes: fabF (FKG94_17470, A0A545T8G9)
  a fatty acyl-[ACP] + malonyl-[ACP] + H(+) = a 3-oxoacyl-[ACP] + holo-[ACP] + CO2 [RHEA:22836]
  (9Z)-hexadecenoyl-[ACP] + malonyl-[ACP] + H(+) = 3-oxo-(11Z)-octadecenoyl-[ACP] + holo-[ACP] + CO2 [RHEA:55040]
Other members. Genes: FKG94_28165 (A0A545SLB6), FKG94_28105 (A0A545SLE3), FKG94_25110 (A0A545SS61), FKG94_18925 (A0A545T3D0), acpP (FKG94_17465, A0A545T8F1)

Pathway: fatty acid biosynthesis (lipid metabolism) in Exilibacterium tricleocarpae.
